Lipid metabolism > glycerolipid biosynthesis > phosphatidylethanolamine > lyso-phosphatidylethanolamine acyltransferase (LPEAT)
Sequoiadendron giganteum, MapMan bin assignment (PLAZA 5.0)

Identifier: 5.2.4.4
Parent bin: Lipid metabolism > glycerolipid biosynthesis > phosphatidylethanolamine

Genes assigned to this bin (2):
- SEGI_40964
- SEGI_22020
